Chromatin organisation > post-translational histone modification > histone acetylation > HD1-type histone deacetylase family > class-I histone deacetylase activities > HHP1-HDA6 histone deacetylation complex > component HHP1
Cucumis sativus, MapMan bin assignment (MapMan store resource 536)

Identifier: 12.3.2.3.1.3.1
Parent bin: Chromatin organisation > post-translational histone modification > histone acetylation > HD1-type histone deacetylase family > class-I histone deacetylase activities > HHP1-HDA6 histone deacetylation complex

Genes assigned to this bin (2):
- csav3_1g033670
- csav3_5g006910
